A KEGG organism pathway
Organism: Paraburkholderia aromaticivorans (Prokaryotes > Bacteria > Betaproteobacteria > Paraburkholderia)
Projected from a reference pathway through KEGG orthologs, so not all of it need apply to this organism.

[Reaction sequence 1]
1. alpha-D-Glucose => alpha-D-Glucose 6-phosphate. ATP + alpha-D-Glucose <=> ADP + alpha-D-Glucose 6-phosphate (R01786, EC 2.7.1.2). Catalysed by glucokinase: CJU94_01055. Alternatively: Polyphosphate + alpha-D-Glucose <=> Polyphosphate + alpha-D-Glucose 6-phosphate (R02189, EC 2.7.1.63). Catalysed by polyphosphate glucokinase: CJU94_28195.
2. alpha-D-Glucose 6-phosphate <=> D-Fructose 6-phosphate (R13199, EC 5.3.1.9). Catalysed by glucose-6-phosphate isomerase: CJU94_15420.
3. D-Fructose 6-phosphate => D-Fructose 1,6-bisphosphate. ATP + D-Fructose 6-phosphate <=> ADP + D-Fructose 1,6-bisphosphate (R00756, EC 2.7.1.11). Catalysed by 6-phosphofructokinase 2: CJU94_13505.
4. D-Fructose 1,6-bisphosphate <=> Glycerone phosphate + D-Glyceraldehyde 3-phosphate (R01068, EC 4.1.2.13). Catalysed by fructose-bisphosphate aldolase, class I: CJU94_22505; fructose-bisphosphate aldolase, class II: CJU94_31145, CJU94_38040, CJU94_08590.
5. Glycerone phosphate <=> D-Glyceraldehyde 3-phosphate. D-Glyceraldehyde 3-phosphate <=> Glycerone phosphate (R01015, EC 5.3.1.1). Catalysed by triosephosphate isomerase (TIM): CJU94_18555.
6. D-Glyceraldehyde 3-phosphate <=> 3-Phospho-D-glyceroyl phosphate. D-Glyceraldehyde 3-phosphate + Orthophosphate + NAD+ <=> 3-Phospho-D-glyceroyl phosphate + NADH + H+ (R01061, EC 1.2.1.12). Catalysed by glyceraldehyde 3-phosphate dehydrogenase (phosphorylating): gap (CJU94_08005), gap (CJU94_37800).
7. 3-Phospho-D-glyceroyl phosphate <=> 3-Phospho-D-glycerate. ATP + 3-Phospho-D-glycerate <=> ADP + 3-Phospho-D-glyceroyl phosphate (R01512, EC 2.7.2.3). Catalysed by phosphoglycerate kinase: pgk (CJU94_08580).
8. 3-Phospho-D-glycerate <=> 2-Phospho-D-glycerate. 2-Phospho-D-glycerate <=> 3-Phospho-D-glycerate (R01518, EC 5.4.2.11). Catalysed by 2,3-bisphosphoglycerate-dependent phosphoglycerate mutase: gpmA (CJU94_03895), CJU94_23985; 2,3-bisphosphoglycerate-dependent phosphoglycerate mutase: CJU94_08220.
9. 2-Phospho-D-glycerate <=> Phosphoenolpyruvate. 2-Phospho-D-glycerate <=> Phosphoenolpyruvate + H2O (R00658, EC 4.2.1.11). Catalysed by enolase 1/2/3: CJU94_11950, CJU94_12320.
10. Phosphoenolpyruvate => Pyruvate. ATP + Pyruvate <=> ADP + Phosphoenolpyruvate (R00200, EC 2.7.1.40). Catalysed by pyruvate kinase: pyk (CJU94_11955), pyk (CJU94_08585).

[Reaction sequence 2]
1. Oxaloacetate => Phosphoenolpyruvate. GTP + Oxaloacetate <=> GDP + Phosphoenolpyruvate + CO2 (R00431, EC 4.1.1.32). Catalysed by phosphoenolpyruvate carboxykinase (GTP): CJU94_05000. Alternatively: ITP + Oxaloacetate <=> IDP + Phosphoenolpyruvate + CO2 (R00726, EC 4.1.1.32). Catalysed by phosphoenolpyruvate carboxykinase (GTP): CJU94_05000.
2. Phosphoenolpyruvate <=> 2-Phospho-D-glycerate. Reaction R00658 (CJU94_11950, CJU94_12320), as in step 9 of reaction sequence 1.
3. 2-Phospho-D-glycerate <=> 3-Phospho-D-glycerate. Reaction R01518 (gpmA, CJU94_23985, CJU94_08220), as in step 8 of reaction sequence 1.
4. 3-Phospho-D-glycerate <=> 3-Phospho-D-glyceroyl phosphate. Reaction R01512 (pgk), as in step 7 of reaction sequence 1.
5. 3-Phospho-D-glyceroyl phosphate <=> D-Glyceraldehyde 3-phosphate. Reaction R01061 (gap), as in step 6 of reaction sequence 1.
6. D-Glyceraldehyde 3-phosphate <=> Glycerone phosphate. Reaction R01015 (CJU94_18555), as in step 5 of reaction sequence 1.
7. Glycerone phosphate + D-Glyceraldehyde 3-phosphate <=> D-Fructose 1,6-bisphosphate. Reaction R01068 (CJU94_22505, CJU94_31145, CJU94_38040, CJU94_08590), as in step 4 of reaction sequence 1.
8. D-Fructose 1,6-bisphosphate => D-Fructose 6-phosphate. D-Fructose 1,6-bisphosphate + H2O <=> D-Fructose 6-phosphate + Orthophosphate (R00762, EC 3.1.3.11). Catalysed by fructose-1,6-bisphosphatase I / sedoheptulose-1,7-bisphosphatase: CJU94_38025, CJU94_31130; fructose-1,6-bisphosphatase I: CJU94_09605.

[Reaction sequence 3]
1. Pyruvate + Thiamin diphosphate => 2-(alpha-Hydroxyethyl)thiamine diphosphate. Pyruvate + Thiamin diphosphate <=> 2-(alpha-Hydroxyethyl)thiamine diphosphate + CO2 (R00014, EC 1.2.4.1). Catalysed by pyruvate dehydrogenase E1 component: aceE (CJU94_12150), CJU94_05330, CJU94_24750.
2. 2-(alpha-Hydroxyethyl)thiamine diphosphate + Enzyme N6-(lipoyl)lysine <=> [Dihydrolipoyllysine-residue acetyltransferase] S-acetyldihydrolipoyllysine + Thiamin diphosphate (R03270, EC 1.2.4.1). Catalysed by pyruvate dehydrogenase E1 component: aceE, CJU94_05330, CJU94_24750.
3. [Dihydrolipoyllysine-residue acetyltransferase] S-acetyldihydrolipoyllysine <=> Acetyl-CoA + Enzyme N6-(dihydrolipoyl)lysine. Acetyl-CoA + Enzyme N6-(dihydrolipoyl)lysine <=> CoA + [Dihydrolipoyllysine-residue acetyltransferase] S-acetyldihydrolipoyllysine (R02569, EC 2.3.1.12). Catalysed by pyruvate dehydrogenase E2 component (dihydrolipoyllysine-residue acetyltransferase): aceF (CJU94_12155), CJU94_27740, aceF (CJU94_24705).
- Alternative to steps 1-3: Pyruvate => Acetyl-CoA. Pyruvate + CoA + NAD+ <=> Acetyl-CoA + CO2 + NADH + H+ (R00209, EC 1.2.1.104). Catalysed by pyruvate dehydrogenase E1 component: aceE, CJU94_05330, CJU94_24750; dihydrolipoyl dehydrogenase: lpdA (CJU94_16910), lpdA (CJU94_12160), lpdA (CJU94_24700); pyruvate dehydrogenase E2 component (dihydrolipoyllysine-residue acetyltransferase): aceF, CJU94_27740.
4. Enzyme N6-(dihydrolipoyl)lysine <=> Enzyme N6-(lipoyl)lysine. Enzyme N6-(dihydrolipoyl)lysine + NAD+ <=> Enzyme N6-(lipoyl)lysine + NADH + H+ (R07618, EC 1.8.1.4). Catalysed by dihydrolipoyl dehydrogenase: lpdA.

[Further reactions]
- alpha-D-Glucose <=> beta-D-Glucose (R01602, EC 5.1.3.3). Catalysed by aldose 1-epimerase: CJU94_30070, CJU94_07940.
- beta-D-Glucose => beta-D-Glucose 6-phosphate. ATP + beta-D-Glucose <=> ADP + beta-D-Glucose 6-phosphate (R01600, EC 2.7.1.2). Catalysed by glucokinase: CJU94_01055.
- beta-D-Glucose => beta-D-Glucose 6-phosphate. Polyphosphate + beta-D-Glucose <=> Polyphosphate + beta-D-Glucose 6-phosphate (R02187, EC 2.7.1.63). Catalysed by polyphosphate glucokinase: CJU94_28195.
- alpha-D-Glucose 6-phosphate <=> beta-D-Glucose 6-phosphate (R02739, EC 5.3.1.9). Catalysed by glucose-6-phosphate isomerase: CJU94_15420.
- alpha-D-Glucose 6-phosphate <=> beta-D-Fructose 6-phosphate (R02740, EC 5.3.1.9). Catalysed by glucose-6-phosphate isomerase: CJU94_15420.
- Pyruvate <=> Phosphoenolpyruvate. ATP + Pyruvate + H2O <=> AMP + Phosphoenolpyruvate + Orthophosphate (R00199, EC 2.7.9.2). Catalysed by pyruvate, water dikinase: CJU94_12950, CJU94_13510.
- Acetyl-CoA => Acetate. ATP + Acetate + CoA <=> ADP + Acetyl-CoA + Orthophosphate (R00229, EC 6.2.1.13). Catalysed by acetate---CoA ligase (ADP-forming): CJU94_35390.
- Acetate => Acetyl-CoA. ATP + Acetate + CoA <=> AMP + Diphosphate + Acetyl-CoA (R00235, EC 6.2.1.1). Catalysed by acetyl-CoA synthetase: acs (CJU94_18040), CJU94_23590, CJU94_11275, acs (CJU94_13285).
- Acetaldehyde <=> Acetate. Acetaldehyde + NAD+ + H2O <=> Acetate + NADH + H+ (R00710, EC 1.2.1.3). Catalysed by aldehyde dehydrogenase (NAD+): CJU94_27445, CJU94_31770, CJU94_29890, CJU94_22200, CJU94_32020, CJU94_00800, CJU94_32300, CJU94_17490, CJU94_13770.
- Acetaldehyde <=> Acetate. Acetaldehyde + NADP+ + H2O <=> Acetate + NADPH + H+ (R00711, EC 1.2.1.-). Catalysed by aldehyde dehydrogenase: CJU94_14955.
- Ethanol <=> Acetaldehyde. Ethanol + NADP+ <=> Acetaldehyde + NADPH + H+ (R00746, EC 1.1.1.2). Catalysed by alcohol dehydrogenase (NADP+): CJU94_20950.
- Ethanol <=> Acetaldehyde. Ethanol + NAD+ <=> Acetaldehyde + NADH + H+ (R00754, EC 1.1.1.1). Catalysed by S-(hydroxymethyl)glutathione dehydrogenase / alcohol dehydrogenase: CJU94_08705; alcohol dehydrogenase, propanol-preferring: CJU94_13205, CJU94_13355.
- D-Glucose 1-phosphate => alpha-D-Glucose. D-Glucose 1-phosphate + H2O <=> alpha-D-Glucose + Orthophosphate (R00947, EC 3.1.3.10). Catalysed by glucose-1-phosphatase: CJU94_22840.
- D-Glucose 1-phosphate <=> alpha-D-Glucose 6-phosphate (R00959, EC 5.4.2.2). Catalysed by phosphomannomutase / phosphoglucomutase: CJU94_01580.
- Ethanol <=> Acetaldehyde. Ethanol + 2 Ferricytochrome c <=> 2 Ferrocytochrome c + Acetaldehyde + 2 H+ (R05198, EC 1.1.2.8). Catalysed by alcohol dehydrogenase (cytochrome c): CJU94_14945, CJU94_31280.
- Ethanol => Acetaldehyde. Ethanol + Ubiquinone <=> Acetaldehyde + Ubiquinol (R09479, EC 1.1.5.5). Catalysed by alcohol dehydrogenase (quinone), cytochrome c subunit: CJU94_24310, CJU94_21100.

This pathway is Glycolysis / Gluconeogenesis - Paraburkholderia aromaticivorans.
KEGG pathway parb00010
Class: Metabolism > Carbohydrate metabolism

[Modules complete in this genome]
- Glycolysis, core module involving three-carbon compounds (M00002)
- Gluconeogenesis, oxaloacetate => fructose-6P (M00003)
- Glycolysis (Embden-Meyerhof pathway), glucose => pyruvate (M00001)
- Pyruvate oxidation, pyruvate => acetyl-CoA (M00307)
